L-proline degradation into L-glutamate in Herbihabitans rhizosphaerae

Class: Amino-acid degradation. Proteins placed by automatic annotation (unreviewed entries).

Sub-pathway: L-glutamate from L-proline
Step 1 of 2: proline dehydrogenase (EC 1.5.5.2). Genes: EV193_101461 (A0A4Q7L5H7)
  L-proline + a quinone = (S)-1-pyrroline-5-carboxylate + a quinol + H(+) [RHEA:23784]
Step 2 of 2: L-glutamate gamma-semialdehyde dehydrogenase (EC 1.2.1.88). Genes: EV193_110166 (A0A4Q7KJG8)
  L-glutamate 5-semialdehyde + NAD(+) + H2O = L-glutamate + NADH + 2 H(+) [RHEA:30235]
